Pathway: Phenylalanine metabolism - Pseudomonas syringae pv. tomato DC3000
KEGG pathway pst00360
Organism: Pseudomonas syringae pv. tomato DC3000 (Prokaryotes > Bacteria > other Gammaproteobacteria > Pseudomonas)
Projected from a reference pathway through KEGG orthologs, so not all of it need apply to this organism.
Class: Metabolism > Amino acid metabolism

[Reactions]
* 5-Carboxy-2-pentenoyl-CoA => (3S)-3-Hydroxyadipyl-CoA. 5-Carboxy-2-pentenoyl-CoA + H2O <=> (3S)-3-Hydroxyadipyl-CoA (R06942, EC 4.2.1.17). Catalysed by enoyl-CoA hydratase: PSPTO_3163.
* Phenylpyruvate <=> L-Phenylalanine. L-Phenylalanine + 2-Oxoglutarate <=> Phenylpyruvate + L-Glutamate (R00694, EC 2.6.1.1, 2.6.1.57, 2.6.1.9). Catalysed by aspartate aminotransferase: aspB (PSPTO_2925); histidinol-phosphate aminotransferase: hisC (PSPTO_4437); aromatic-amino-acid transaminase: aspC (PSPTO_2163), tyrB (PSPTO_5339).
* D-Phenylalanine => Phenylpyruvate. D-Phenylalanine + H2O + Quinone <=> Phenylpyruvate + Ammonia + Hydroquinone (R01374, EC 1.4.5.1). Catalysed by D-amino-acid dehydrogenase: dadA (PSPTO_0101).
* Phenylpyruvate => 2-Hydroxyphenylacetate. Phenylpyruvate + Oxygen <=> 2-Hydroxyphenylacetate + CO2 (R01372, EC 1.13.11.27). Catalysed by 4-hydroxyphenylpyruvate dioxygenase: hppD (PSPTO_3553).
* 2-Phenylacetamide => Phenylacetic acid. 2-Phenylacetamide + H2O <=> Phenylacetic acid + Ammonia (R02540, EC 3.5.1.4). Catalysed by amidase: amdA (PSPTO_2421), PSPTO_4526, PSPTO_2569.
* L-Phenylalanine => N-Acetyl-L-phenylalanine. Acetyl-CoA + L-Phenylalanine <=> CoA + N-Acetyl-L-phenylalanine (R00693, EC 2.3.1.53). Catalysed by L-phenylalanine/L-methionine N-acetyltransferase: PSPTO_2612.
* L-Phenylalanine => 2-Phenylacetamide. L-Phenylalanine + Oxygen <=> 2-Phenylacetamide + CO2 (R00698, EC 1.11.1.21). Catalysed by catalase-peroxidase: katG (PSPTO_4530).
* Phenethylamine <=> Phenylacetaldehyde. Phenethylamine + Oxygen + H2O <=> Phenylacetaldehyde + Ammonia + Hydrogen peroxide (R02613, EC 1.4.3.4). Catalysed by monoamine oxidase: PSPTO_5074, PSPTO_3007.
* L-Phenylalanine => L-Tyrosine. Tetrahydrobiopterin + L-Phenylalanine + Oxygen <=> Dihydrobiopterin + L-Tyrosine + H2O (R01795, EC 1.14.16.1). Catalysed by phenylalanine-4-hydroxylase: phhA (PSPTO_1822).
